Pentose and glucuronate interconversion in Paraburkholderia sartisoli

Class: Carbohydrate metabolism. Proteins placed by automatic annotation (unreviewed entries).

Member: mannonate dehydratase (EC 4.2.1.8). Genes: uxuA (SAMN05192564_111123, A0A1H4HQT5)
  D-mannonate = 2-dehydro-3-deoxy-D-gluconate + H2O [RHEA:20097]
